7,8-dihydroneopterin triphosphate biosynthesis in Struthidea cinerea

Class: Cofactor biosynthesis. Proteins placed by automatic annotation (unreviewed entries).

Sub-pathway: 7,8-dihydroneopterin triphosphate from GTP
Step 1 of 1: GTP cyclohydrolase I (EC 3.5.4.16). Genes: Gch1 (STRCIN_R05170, A0A7K8FVT2)
  GTP + H2O = 7,8-dihydroneopterin 3'-triphosphate + formate + H(+) [RHEA:17473]
